Phosphorylation of the APC/C

Organism: Bos taurus
Source: Reactome R-BTA-176412; GO: regulation of mitotic cell cycle phase transition (GO:1901990)

Inferred computationally, by protein orthology, from the curated human pathway; names of forms and residue numbers follow that pathway's proteins.

PMID: 10793135

Part of: Activation of APC/C and APC/C:Cdc20 mediated degradation of mitotic proteins

Steps (the source gives no order; links and order are inferred where one step's product is used by another):

Reaction 1: Free APC/C phosphorylated by Cyclin B:Cdc2
Equation: phosphorylated anaphase promoting complex (APC/C) => phosphorylated anaphase promoting complex (APC/C)
Takes place in: nucleoplasm
Catalysed by: CCNB1:p-T161-CDK1, cyclin-dependent protein serine/threonine kinase activity (EC 2.7.11.22)
Where:
  phosphorylated anaphase promoting complex (APC/C) = complex of ANAPC7, UBE2S, ANAPC10, UBE2E1, ANAPC5, Homologues of ANAPC11, ANAPC16, CDC23, CDC27, UBE2D1, ANAPC1, CDC26, ANAPC2, CDC16, ANAPC15, UBE2C, ANAPC4
  Homologues of ANAPC11 = any of A0A3Q1M862, ANAPC11
  CCNB1:p-T161-CDK1 = complex of CCNB1, p-T161-CDK1
  p-T161-CDK1: with O-phospho-L-threonine at 161
PMID: 11859075, 14657031
Follows, from another pathway: Dephosphorylation of nuclear Cyclin B1:phospho-Cdc2 (Thr 14, Tyr15) complexes by Cdc25 phosphatases (in Cyclin A/B1/B2 associated events during G2/M transition)
Next: step 2

Reaction 2: Free APC/C phosphorylated by Plk1
Equation: phosphorylated anaphase promoting complex (APC/C) => phosphorylated anaphase promoting complex (APC/C)
Takes place in: nucleoplasm
Catalysed by: p-T210-PLK1, protein serine/threonine kinase activity (EC 2.7.11.-)
Where:
  p-T210-PLK1: with O-phospho-L-threonine at 210
PMID: 11859075, 14657031
Next: step 1

Members (21): A0A3Q1M862, ANAPC1, ANAPC10, ANAPC11, ANAPC15, ANAPC16, ANAPC2, ANAPC4, ANAPC5, ANAPC7, CCNB1, CDC16, CDC23, CDC26, CDC27, CDK1, PLK1, UBE2C, UBE2D1, UBE2E1, UBE2S